Akkermansia muciniphila Akk2196
===============================

Carbohydrate-active enzymes of this genome, by CAZy family (locus or protein name [GenBank protein]).
Taxonomy ID: 239935
Lineage: cellular organisms; Bacteria; Pseudomonadati; PVC group; Verrucomicrobiota; Verrucomicrobiia; Verrucomicrobiales; Akkermansiaceae; Akkermansia
Glycoside Hydrolases (GH) in 68 proteins; GlycosylTransferases (GT) in 77 proteins; Polysaccharide Lyases (PL) in 1 proteins; Carbohydrate Esterases (CE) in 4 proteins; Carbohydrate-Binding Modules (CBM) in 10 proteins

GH2
  J5W57_01700 [QWP63714.1]
  J5W57_09315 [QWP62701.1]
  J5W57_09320 [QWP62702.1]
  J5W57_09325 [QWP62703.1]
  J5W57_04900 [QWP64322.1]
  J5W57_03110 [QWP63987.1]
GH3
  J5W57_12585 (NagZ) [QWP63313.1]
GH13
  J5W57_12125 [QWP63228.1]
  J5W57_09190 [QWP62678.1]
GH16
  J5W57_12580 [QWP64710.1]
  J5W57_05215 [QWP64660.1]
  J5W57_04170 [QWP64184.1]
GH18
  J5W57_11395 [QWP63086.1]
  J5W57_12855 [QWP63366.1]
GH20
  J5W57_02075 [QWP63785.1]
  J5W57_05175 [QWP64372.1]
  J5W57_09335 [QWP62705.1]
  J5W57_12800 [QWP63355.1]
  J5W57_12110 [QWP63225.1]
  J5W57_02310 [QWP63831.1]
  J5W57_11495 [QWP63106.1]
  J5W57_10790 [QWP62975.1]
  J5W57_06035 [QWP64532.1]
  J5W57_04130 [QWP64176.1]
  J5W57_10785 [QWP62974.1]
  J5W57_12735 [QWP63342.1]
  J5W57_03595 [QWP64076.1]
GH27
  J5W57_04950 [QWP64332.1]
  J5W57_06700 [QWP62214.1]
GH29
  J5W57_00055 [QWP63418.1]
  J5W57_00895 [QWP63568.1]
  J5W57_02285 [QWP63826.1]
GH29+CBM32
  J5W57_05065 [QWP64350.1]
  J5W57_09695 [QWP62773.1]
GH31
  J5W57_11795 [QWP63164.1]
GH31+CBM32
  J5W57_05880 [QWP64502.1]
GH33
  J5W57_04915 [QWP64325.1]
  J5W57_11985 [QWP63201.1]
  J5W57_03545 [QWP64068.1]
GH35
  J5W57_04415 [QWP64231.1]
GH35+CBM32
  J5W57_09470 [QWP62730.1]
GH36
  J5W57_01265 [QWP63640.1]
  J5W57_05120 [QWP64361.1]
  J5W57_11445 [QWP63096.1]
  J5W57_02955 [QWP63956.1]
GH43
  J5W57_03985 [QWP64149.1]
GH57
  J5W57_11805 [QWP63166.1]
GH63
  J5W57_04125 [QWP64175.1]
GH77
  J5W57_09095 [QWP62660.1]
GH84
  J5W57_02380 [QWP63845.1]
  J5W57_00320 [QWP63463.1]
GH89
  J5W57_06910 [QWP62248.1]
GH95
  J5W57_00090 [QWP63424.1]
  J5W57_01125 [QWP63612.1]
  J5W57_06510 [QWP64623.1]
GH97
  J5W57_07685 [QWP62393.1]
GH105
  J5W57_05145 [QWP64366.1]
GH109
  J5W57_00080 [QWP63422.1]
  J5W57_05475 [QWP64426.1]
GH110
  J5W57_08070 [QWP62463.1]
GH177
  J5W57_06865 [QWP62244.1]
GH181
  J5W57_08505 [QWP62546.1]
GHnc
  J5W57_10905 [QWP64699.1]
  J5W57_00815 [QWP64633.1]
  J5W57_07930 [QWP62437.1]
GT2
  J5W57_03615 [QWP64079.1]
  J5W57_12485 [QWP63294.1]
  J5W57_04325 [QWP64214.1]
  J5W57_09655 [QWP62765.1]
  J5W57_03625 [QWP64081.1]
  J5W57_12420 [QWP63281.1]
  J5W57_05605 [QWP64451.1]
  J5W57_04340 [QWP64217.1]
  J5W57_07960 [QWP62443.1]
  J5W57_07920 [QWP62435.1]
  J5W57_02840 [QWP63934.1]
  J5W57_12500 [QWP63297.1]
  J5W57_08870 [QWP62616.1]
  J5W57_05610 [QWP64452.1]
  J5W57_05595 [QWP64449.1]
  J5W57_08865 [QWP62615.1]
  J5W57_07950 [QWP62441.1]
  J5W57_05600 [QWP64450.1]
  J5W57_10255 [QWP62875.1]
  J5W57_03630 [QWP64082.1]
  J5W57_07970 [QWP62445.1]
  J5W57_02795 [QWP63925.1]
  J5W57_12490 [QWP63295.1]
  J5W57_07870 [QWP62426.1]
GT4
  J5W57_12465 [QWP63290.1]
  J5W57_09675 [QWP62769.1]
  J5W57_06275 (fragment) [QWP64576.1]
  J5W57_07915 [QWP62434.1]
  J5W57_12440 [QWP63285.1]
  J5W57_07880 [QWP62428.1]
  J5W57_12425 [QWP63282.1]
  J5W57_07955 [QWP62442.1]
  J5W57_12460 (fragment) [QWP63289.1]
  J5W57_12430 [QWP63283.1]
  J5W57_11800 [QWP63165.1]
  J5W57_04350 (fragment) [QWP64219.1]
  J5W57_09665 [QWP62767.1]
  J5W57_07940 [QWP62439.1]
  J5W57_07945 [QWP62440.1]
  J5W57_07590 [QWP62376.1]
  J5W57_12435 [QWP63284.1]
  J5W57_09640 [QWP62762.1]
  J5W57_03655 [QWP64087.1]
  J5W57_02540 [QWP63876.1]
  J5W57_07965 [QWP62444.1]
  J5W57_12470 [QWP63291.1]
  J5W57_07910 [QWP62433.1]
GT6
  J5W57_12985 (fragment) [QWP63391.1]
GT8
  J5W57_05585 (fragment) [QWP64447.1]
  J5W57_04320 [QWP64213.1]
  J5W57_05590 [QWP64448.1]
  J5W57_03635 [QWP64083.1]
GT9
  J5W57_04330 [QWP64215.1]
GT10
  J5W57_04355 [QWP64220.1]
  J5W57_00295 (fragment) [QWP63458.1]
  J5W57_12970 [QWP63388.1]
  J5W57_12980 [QWP63390.1]
GT19
  J5W57_10555 (LpxB) [QWP64696.1]
GT26
  J5W57_05235 [QWP64382.1]
  J5W57_09680 [QWP62770.1]
GT28
  J5W57_03765 (MurG) [QWP64107.1]
  J5W57_05770 [QWP64482.1]
GT30
  J5W57_02720 [QWP63912.1]
GT31+GT11
  J5W57_12990 [QWP63392.1]
GT35
  J5W57_01405 (GlgP) [QWP63665.1]
GT51
  J5W57_01075 [QWP63602.1]
  J5W57_12670 [QWP63330.1]
  J5W57_07035 [QWP62268.1]
  J5W57_05440 (PbpC) [QWP64420.1]
GT119
  J5W57_03760 [QWP64106.1]
GTnc
  J5W57_04205 [QWP64190.1]
  J5W57_12975 (fragment) [QWP63389.1]
  J5W57_06270 [QWP64575.1]
  J5W57_12995 [QWP63393.1]
  J5W57_04365 [QWP64222.1]
  J5W57_03650 [QWP64086.1]
PL38
  J5W57_04495 [QWP64246.1]
CE4
  J5W57_08275 [QWP62503.1]
CE9
  J5W57_05625 (NagA) [QWP64455.1]
CE11
  J5W57_11530 [QWP63113.1]
CE20
  J5W57_02610 [QWP63890.1]
CBM32+GH123
  J5W57_04765 [QWP64298.1]
CBM48+GH13
  J5W57_10180 [QWP62860.1]
CBM50
  J5W57_03755 [QWP64105.1]
  J5W57_04885 [QWP64319.1]
CBM51+GH110
  J5W57_02745 [QWP63917.1]
CBMnc
  J5W57_07800 [QWP62413.1]